One subsystem of Gut microbiome atlas model msp_1037, a genome-scale metabolic model of unclassified Clostridiales 2 (metagenomic species pangenome msp_1037): 23 reactions.
The model file names no subsystems; reactions are grouped by the subsystem or pathway that their identifiers have in BiGG, VMH, KEGG or MetaCyc, so a group may be only a fragment of its pathway.

reaction | equation | compartment | EC | gene rule | PMID
alpha-D-Glucose:NADP+ 1-oxidoreductase | NADPH + D-Glucose + H+ => NADP + Sorbitol | cytosol | 1.1.1.21 | - | -
D-Glucitol:NAD+ 2-oxidoreductase | NAD + Sorbitol <=> NADH + H+ + D-Fructose | cytosol | 1.1.1.14, 1.1.1.15 | - | -
Protein-N(pai)-phosphohistidine:sugar N(pai)-phosphotransferase | H+ + D-Fructose + Protein N-pros-phosphohistidine => D-fructose-1-phosphate + Protein histidine | cytosol | 2.7.1.69 | - | -
ATP:D-fructose-1-phosphate 6-phosphotransferase | ATP + D-fructose-1-phosphate => ADP + D-fructose-1,6-bisphosphate | cytosol | 2.7.1.56 | - | -
D-Fructose 1-phosphate D-glyceraldehyde-3-phosphate-lyase | D-fructose-1-phosphate => Glycerone-phosphate + D-Glyceraldehyde | cytosol | 4.1.2.13 | - | -
L-Rhamnulose-1-phosphate lactaldehyde-lyase | L-Rhamnulose 1-phosphate <=> Glycerone-phosphate + L-Lactaldehyde | cytosol | 4.1.2.19 | - | -
ATP:D-glyceraldehyde 3-phosphotransferase | ATP + D-Glyceraldehyde => ADP + Glyceraldehyde3-phosphate | cytosol | 2.7.1.28 | - | -
Protein-N(pai)-phosphohistidine:sugar N(pai)-phosphotransferase | H+ + Sorbitol + Protein N-pros-phosphohistidine => Sorbitol 6-phosphate + Protein histidine | cytosol | 2.7.1.69 | - | -
D-sorbitol-6-phosphate:NAD 2-oxidoreductase | NAD + Sorbitol 6-phosphate <=> NADH + H+ + D-fructose-6-phosphate | cytosol | 1.1.1.140 | - | -
L-Rhamnose ketol-isomerase | L-Rhamnose <=> L-Rhamnulose | cytosol | 5.3.1.14 | - | -
ATP:L-rhamnulose 1-phosphotransferase | ATP + L-Rhamnulose <=> ADP + L-Rhamnulose 1-phosphate | cytosol | 2.7.1.5 | - | -
ATP:6-deoxy-L-galactose 1-phosphotransferase | ATP + L-Fucose <=> ADP + L-Fucose 1-phosphate | cytosol | 2.7.1.52 | - | -
L-Fucose ketol-isomerase | L-Fucose <=> L-Fuculose | cytosol | 5.3.1.25 | - | -
ATP:L-fuculose 1-phosphotransferase | ATP + L-Fuculose => ADP + L-Fuculose1-phosphate | cytosol | 2.7.1.51 | - | -
ATP:D-allose 6-phosphotransferase | ATP + D-Allose => ADP + D-Allose 6-phosphate | cytosol | 2.7.1.55 | - | -
Protein-N(pai)-phosphohistidine:sugar N(pai)-phosphotransferase | H+ + D-Mannose + Protein N-pros-phosphohistidine => D-mannose-6-phosphate + Protein histidine | cytosol | 2.7.1.69 | - | -
D-Mannose 6-phosphate 1,6-phosphomutase | D-mannose-6-phosphate <=> D-Mannose1-phosphate | cytosol | 5.4.2.8 | - | -
GTP:alpha-D-mannose-1-phosphate guanylyltransferase | GTP + D-Mannose1-phosphate <=> PPi + GDP-mannose | cytosol | 2.7.7.13 | - | -
GDPmannose 4,6-hydro-lyase | GDP-mannose => H2O + GDP-4-dehydro-D-rhamnose | cytosol | 4.2.1.47 | - | -
GDP-6-deoxy-D-mannose:NAD+ 4-oxidoreductase | NADH + H+ + GDP-4-dehydro-D-rhamnose => NAD + GDP-D-rhamnose | cytosol | 1.1.1.187, 1.1.1.281 | - | -
GDP-6-deoxy-D-mannose:NADP+ 4-oxidoreductase | NADP + GDP-D-rhamnose <=> NADPH + H+ + GDP-4-dehydro-D-rhamnose | cytosol | 1.1.1.187, 1.1.1.281 | - | -
GDP-L-fucose:NADP+ 4-oxidoreductase (3,5-epimerizing) | NADPH + H+ + GDP-4-dehydro-D-rhamnose => NADP + GDP-L-fucose | cytosol | 1.1.1.271 | - | -
Protein-N(pai)-phosphohistidine:sugar N(pai)-phosphotransferase | H+ + D-Mannitol + Protein N-pros-phosphohistidine => D-mannitol-1-phosphate + Protein histidine | cytosol | 2.7.1.69 | - | -

Subsystem: Fructose and mannose metabolism